CTP biosynthesis via de novo pathway in Pseudomonas palleroniana

Class: Pyrimidine metabolism. Proteins placed by automatic annotation (unreviewed entries).

Sub-pathway: UDP from UMP (UMPK route)
Step 1 of 1: UMP kinase (EC 2.7.4.22). Genes: pyrH (C9383_00760, A0A1H5HGA8)
  UMP + ATP = UDP + ADP [RHEA:24400]

Sub-pathway: CTP from UDP
Step 2 of 2: CTP synthase (glutamine hydrolyzing) (EC 6.3.4.2). Genes: C9383_20010 (A0A1H5MKW1)
  UTP + L-glutamine + ATP + H2O = CTP + L-glutamate + ADP + phosphate + 2 H(+) [RHEA:26426]
Step 2 of 2: CTP synthase (glutamine hydrolyzing) (EC 6.3.4.2). Genes: pyrG (C9383_00840, A0A1H5HEV6)
  UTP + L-glutamine + ATP + H2O = CTP + L-glutamate + ADP + phosphate + 2 H(+) [RHEA:26426]
  UTP + NH4(+) + ATP = CTP + ADP + phosphate + 2 H(+) [RHEA:16597]
  L-glutamine + H2O = L-glutamate + NH4(+) [RHEA:15889]
